Organism: Thermococcus paralvinellae. Proteins placed by automatic annotation (unreviewed entries).

Member: thymidylate synthase (FAD) (EC 2.1.1.148). Genes: thyX (TES1_0152, W0I0M3)
  dUMP + (6R)-5,10-methylene-5,6,7,8-tetrahydrofolate + NADPH + H(+) = dTMP + (6S)-5,6,7,8-tetrahydrofolate + NADP(+) [RHEA:29043]

Pathway: dTTP biosynthesis (pyrimidine metabolism) in Thermococcus paralvinellae.
